Acetyl-CoA biosynthesis in Phocaeicola salanitronis DSM 18170

Class: Metabolic intermediate biosynthesis. Proteins placed by automatic annotation (unreviewed entries).

Sub-pathway: acetyl-CoA from acetate
Step 1 of 2: acetate kinase (EC 2.7.2.1). Genes: ackA (Bacsa_1729, F0R164)
  acetate + ATP = acetyl phosphate + ADP [RHEA:11352]
